A KEGG organism pathway
Organism: Aquiluna sp. KACHI24 (Prokaryotes > Bacteria > Actinomycetota > Aquiluna)
Projected from a reference pathway through KEGG orthologs, so not all of it need apply to this organism.
Only part of this genome's gene assignments is listed here.

[Reaction sequence 1]
(1) D-Fructose 6-phosphate => D-Glucosamine 6-phosphate. L-Glutamine + D-Fructose 6-phosphate <=> L-Glutamate + D-Glucosamine 6-phosphate (R00768, EC 2.6.1.16). Catalysed by glutamine---fructose-6-phosphate transaminase (isomerizing): glmS (AKACHI_01960).
(2) D-Glucosamine 6-phosphate <=> alpha-D-Glucosamine 1-phosphate. alpha-D-Glucosamine 1-phosphate <=> D-Glucosamine 6-phosphate (R02060, EC 5.4.2.10). Catalysed by phosphoglucosamine mutase: glmM (AKACHI_01920).
(3) alpha-D-Glucosamine 1-phosphate => N-Acetyl-alpha-D-glucosamine 1-phosphate. Acetyl-CoA + alpha-D-Glucosamine 1-phosphate <=> CoA + N-Acetyl-alpha-D-glucosamine 1-phosphate (R05332, EC 2.3.1.157). Catalysed by bifunctional UDP-N-acetylglucosamine pyrophosphorylase / glucosamine-1-phosphate N-acetyltransferase: glmU (AKACHI_09660).
(4) N-Acetyl-alpha-D-glucosamine 1-phosphate => UDP-N-acetyl-alpha-D-glucosamine. UTP + N-Acetyl-alpha-D-glucosamine 1-phosphate <=> Diphosphate + UDP-N-acetyl-alpha-D-glucosamine (R00416, EC 2.7.7.23). Catalysed by bifunctional UDP-N-acetylglucosamine pyrophosphorylase / glucosamine-1-phosphate N-acetyltransferase: glmU.
(5) UDP-N-acetyl-alpha-D-glucosamine => UDP-N-acetyl-3-(1-carboxyvinyl)-D-glucosamine. Phosphoenolpyruvate + UDP-N-acetyl-alpha-D-glucosamine <=> UDP-N-acetyl-3-(1-carboxyvinyl)-D-glucosamine + Orthophosphate (R00660, EC 2.5.1.7). Catalysed by UDP-N-acetylglucosamine 1-carboxyvinyltransferase: murA (AKACHI_03390).
(6) UDP-N-acetyl-3-(1-carboxyvinyl)-D-glucosamine => UDP-N-acetylmuramate. UDP-N-acetylmuramate + NAD+ <=> UDP-N-acetyl-3-(1-carboxyvinyl)-D-glucosamine + NADH + H+ (R03191, EC 1.3.1.98). Catalysed by UDP-N-acetylmuramate dehydrogenase: murB (AKACHI_11710). Alternatively: UDP-N-acetylmuramate + NADP+ <=> UDP-N-acetyl-3-(1-carboxyvinyl)-D-glucosamine + NADPH + H+ (R03192, EC 1.3.1.98). Catalysed by UDP-N-acetylmuramate dehydrogenase: murB.

[Reaction sequence 2 (genes listed for only part of it)]
(1) alpha-D-Glucose => alpha-D-Glucose 6-phosphate. ATP + alpha-D-Glucose <=> ADP + alpha-D-Glucose 6-phosphate (R01786, EC 2.7.1.2). Catalysed by glucokinase: AKACHI_05030. Alternatively: Polyphosphate + alpha-D-Glucose <=> Polyphosphate + alpha-D-Glucose 6-phosphate (R02189, EC 2.7.1.63). Catalysed by polyphosphate glucokinase: AKACHI_07060.
(2) alpha-D-Glucose 6-phosphate <=> D-Glucose 1-phosphate. Reaction R00959.
(3) D-Glucose 1-phosphate <=> UDP-glucose. UTP + D-Glucose 1-phosphate <=> Diphosphate + UDP-glucose (R00289, EC 2.7.7.9). Catalysed by UTP--glucose-1-phosphate uridylyltransferase: AKACHI_01250.

[Reaction sequence 3]
(1) alpha-D-Galactose => alpha-D-Galactose 1-phosphate. ATP + alpha-D-Galactose <=> ADP + alpha-D-Galactose 1-phosphate (R01092, EC 2.7.1.6). Catalysed by galactokinase: galK (AKACHI_10530).
(2) alpha-D-Galactose 1-phosphate <=> UDP-alpha-D-galactose. UDP-glucose + alpha-D-Galactose 1-phosphate <=> D-Glucose 1-phosphate + UDP-alpha-D-galactose (R00955, EC 2.7.7.12). Catalysed by UDPglucose--hexose-1-phosphate uridylyltransferase: galT (AKACHI_10520).

[Further reactions]
UDP-glucuronate => UDP-D-xylose. UDP-glucuronate <=> UDP-D-xylose + CO2 (R01384, EC 4.1.1.35). Catalysed by UDP-glucuronate decarboxylase: AKACHI_01490.
D-Fructose 6-phosphate <=> D-Mannose 6-phosphate. D-Mannose 6-phosphate <=> D-Fructose 6-phosphate (R00772, EC 5.3.1.8). Catalysed by mannose-6-phosphate isomerase: manA (AKACHI_11870).
UDP-glucose <=> UDP-alpha-D-galactose (R00291, EC 5.1.3.2). Catalysed by UDP-glucose 4-epimerase: galE (AKACHI_02810).
alpha-D-Glucose 6-phosphate <=> beta-D-Fructose 6-phosphate (R02740, EC 5.3.1.9). Catalysed by glucose-6-phosphate isomerase: pgi (AKACHI_05900).
alpha-D-Glucose 6-phosphate <=> D-Fructose 6-phosphate (R13199, EC 5.3.1.9). Catalysed by glucose-6-phosphate isomerase: pgi.
D-Glucose 1-phosphate <=> ADP-glucose. ATP + D-Glucose 1-phosphate <=> Diphosphate + ADP-glucose (R00948, EC 2.7.7.27). Catalysed by glucose-1-phosphate adenylyltransferase: glgC (AKACHI_05730).

Name of this pathway: Amino sugar and nucleotide sugar metabolism - Aquiluna sp. KACHI24
KEGG pathway aqk00520
Class: Metabolism > Glycan biosynthesis and metabolism

[Modules complete in this genome]
UDP-Glc biosynthesis, Glc => UDP-Glc (M00549)
UDP-Gal biosynthesis, Gal => UDP-Gal (M00554)
UDP-GlcNAc biosynthesis, prokaryotes, Fru-6P => UDP-GlcNAc (M00909)
UDP-MurNAc biosynthesis, Fru-6P => UDP-MurNAc (M00995)
GDP-Man biosynthesis, Fru-6P => GDP-Man (M01000)
